Peptidoglycan biosynthesis in Hirsutella minnesotensis 3608

Class: Cell wall biogenesis. Proteins placed by automatic annotation (unreviewed entries).

Member: UDP-N-acetylmuramate dehydrogenase (EC 1.3.1.98). Genes: HIM_05588 (A0A0F8A065)
  UDP-N-acetyl-alpha-D-muramate + NADP(+) = UDP-N-acetyl-3-O-(1-carboxyvinyl)-alpha-D-glucosamine + NADPH + H(+) [RHEA:12248]
